L-alanine degradation via dehydrogenase pathway in Asaccharospora irregularis DSM 2635

Class: Amino-acid degradation. Proteins placed by automatic annotation (unreviewed entries).

Sub-pathway: NH(3) and pyruvate from L-alanine
Step 1 of 1: alanine dehydrogenase (EC 1.4.1.1). Genes: SAMN04488530_1623 (A0A1M5THY7)
  L-alanine + NAD(+) + H2O = pyruvate + NH4(+) + NADH + H(+) [RHEA:18405]
